Pathway: beta-Alanine metabolism - Thalassovita mediterranea
KEGG pathway tmd00410
Organism: Thalassovita mediterranea (Prokaryotes > Bacteria > Alphaproteobacteria > Thalassovita)
Projected from a reference pathway through KEGG orthologs, so not all of it need apply to this organism.
Class: Metabolism > Metabolism of other amino acids

Reactions:
Propenoyl-CoA <=> 3-Hydroxypropionyl-CoA. 3-Hydroxypropionyl-CoA <=> Propenoyl-CoA + H2O (R03045, EC 4.2.1.17). Catalysed by enoyl-CoA hydratase: KUV46_03700; 3-hydroxyacyl-CoA dehydrogenase / enoyl-CoA hydratase / 3-hydroxybutyryl-CoA epimerase: KUV46_03020, KUV46_04255.
3-Oxopropanoate => Acetyl-CoA. 3-Oxopropanoate + CoA + NAD+ <=> Acetyl-CoA + CO2 + NADH + H+ (R00705, EC 1.2.1.18, 1.2.1.27). Catalysed by malonate-semialdehyde dehydrogenase (acetylating) / methylmalonate-semialdehyde dehydrogenase: KUV46_10235.
3-Oxopropanoate => Acetyl-CoA. 3-Oxopropanoate + CoA + NADP+ <=> Acetyl-CoA + CO2 + NADPH + H+ (R00706, EC 1.2.1.18). Catalysed by malonate-semialdehyde dehydrogenase (acetylating) / methylmalonate-semialdehyde dehydrogenase: KUV46_10235.
beta-Alanine => Pantothenate. ATP + (R)-Pantoate + beta-Alanine <=> AMP + Diphosphate + Pantothenate (R02473, EC 6.3.2.1). Catalysed by pantoate--beta-alanine ligase: panC (KUV46_00700).
L-Aspartate => beta-Alanine. L-Aspartate <=> beta-Alanine + CO2 (R00489, EC 4.1.1.11). Catalysed by aspartate 1-decarboxylase: KUV46_01630.
3-Aminopropanal => beta-Alanine. 3-Aminopropanal + NAD+ + H2O <=> beta-Alanine + NADH + H+ (R00904, EC 1.2.1.3). Catalysed by aldehyde dehydrogenase (NAD+): KUV46_03595.
4-Aminobutyraldehyde => 4-Aminobutanoate. 4-Aminobutyraldehyde + NAD+ + H2O <=> 4-Aminobutanoate + NADH + H+ (R02549, EC 1.2.1.3). Catalysed by aldehyde dehydrogenase (NAD+): KUV46_03595.
